Limonene and pinene degradation - Streptomyces nigra
KEGG pathway snz00903
Organism: Streptomyces nigra (Prokaryotes > Bacteria > Actinomycetota > Streptomyces)
The steps and any description are KEGG's general ones. This genome's genes are matched to them by orthology.
Only part of this genome's gene assignments is listed here.
Class: Metabolism > Metabolism of terpenoids and polyketides

Reactions:
- Perillyl aldehyde => Perillic acid. Perillyl aldehyde + H2O + NAD+ <=> Perillic acid + NADH + H+ (R06366, EC 1.2.1.3). Catalysed by aldehyde dehydrogenase (NAD+): DC008_06630, DC008_09910, DC008_19310, DC008_21915.
